# Bacterial chemotaxis - Pontibacillus sp. HMF3514
KEGG pathway pof02030
Organism: Pontibacillus sp. HMF3514 (Prokaryotes > Bacteria > Bacilli > Pontibacillus)
Genes are placed on KEGG's reference pathway by orthology. The organism may not use every step.
Class: Cellular Processes > Cell motility

Interactions and regulation (reference wiring, genes placed by orthology)
* GS400_10960 [cheR] activates and inhibits GS400_04365 [mcp] group (GS400_04365 [mcp], GS400_06230 [mcp], GS400_08110 [mcp], GS400_15265 [mcp], GS400_17425 [mcp], GS400_18090 [mcp]) by methylation.
* GS400_04365 [mcp] group activates GS400_09280 [cheW].
* cheB activates and inhibits GS400_04365 [mcp] group by demethylation.
* GS400_10680 [cheX] inhibits GS400_09225 [cheY]/GS400_09720 [cheY] by dephosphorylation.
* GS400_09225 [cheY]/GS400_09720 [cheY] acts indirectly on the complex of fliY + fliM + fliG.
* GS400_09225 [cheY]/GS400_09720 [cheY] dissociates from GS400_09285 [cheC].
* GS400_09285 [cheC] binds GS400_09290 [cheD].
* GS400_09290 [cheD] activates GS400_04365 [mcp] group.
* The complex of fliY + fliM + fliG acts indirectly on the complex of motP + motB.
* fliY inhibits GS400_09225 [cheY]/GS400_09720 [cheY] by dephosphorylation.
* D-Ribose activates rbsB.

Genes
* GS400_04365: chemotaxis protein [K03406]
* GS400_06230: hypothetical protein [K03406]
* GS400_08110: HAMP domain-containing protein [K03406]
* GS400_15265: HAMP domain-containing protein [K03406]
* GS400_17425: HAMP domain-containing protein [K03406]
* GS400_18090: HAMP domain-containing protein [K03406]
* rbsB (GS400_18635): ribose ABC transporter substrate-binding protein RbsB [K10439]
* GS400_09280: chemotaxis protein CheW [K03408]
* GS400_09225: response regulator [K03413]
* GS400_09720: response regulator [K03413]
* GS400_09285: CheY-P-specific phosphatase CheC [K03410]
* GS400_10680: chemotaxis protein CheX [K03409]
* cheB (GS400_09270): chemotaxis-specific protein-glutamate methyltransferase CheB [K03412; EC 3.1.1.61, 3.5.1.44]
* GS400_08120: response regulator [K03415]
* GS400_09290: chemotaxis protein CheD [K03411; EC 3.5.1.44]
* GS400_10960: methyltransferase [K00575; EC 2.1.1.80]
* fliG (GS400_09160): flagellar motor switch protein FliG [K02410]
* fliM (GS400_09215): flagellar motor switch protein FliM [K02416]
* fliY (GS400_09220): flagellar motor switch phosphatase FliY [K02417]
* motP (GS400_15190): flagellar motor protein MotP [K02556]
* motB (GS400_15185): flagellar motor protein MotB [K02557]
* GS400_06915: hypothetical protein
